DTTP biosynthesis in Agathobacter rectalis ATCC 33656

Class: Pyrimidine metabolism. Proteins placed by automatic annotation (unreviewed entries).

Member: thymidylate synthase (EC 2.1.1.45). Genes: thyA (EUBREC_1248, C4Z7Z1)
  dUMP + (6R)-5,10-methylene-5,6,7,8-tetrahydrofolate = 7,8-dihydrofolate + dTMP [RHEA:12104]
